One subsystem of Path2Models BMID000000141731, a genome-scale metabolic model of Plasmodium berghei (strain Anka): 23 reactions and 22 genes.
The model assigns no subsystems; reactions are grouped by the KEGG pathway of their KEGG reaction, so a group may be only a fragment of its pathway. Arrows are two-way because the pipeline did not curate directions.

reaction | equation | compartment | EC | gene rule | PMID
D-glucose-6-phosphate:NADP+ 1-oxidoreductase | H(+) + 6-O-phosphono-D-glucono-1,5-lactone + NADPH <=> NADP(+) + beta-D-glucose 6-phosphate(2-) | intracellular | 1.1.1.49 | PB001310_02_0 or MetaCyc_PB001310_02_0_MONOMER | -
6-phospho-D-gluconate:NADP+ 2-oxidoreductase (decarboxylating) | CO(2) + D-ribulose 5-phosphate(2-) + NADPH <=> 6-phosphonatooxy-D-gluconate + NADP(+) | intracellular | 1.1.1.-, 1.1.1.44 | PB000629_00_0 or MetaCyc_PB000629_00_0_MONOMER | -
Isocitrate:NADP+ oxidoreductase (decarboxylating) | CO(2) + 2-oxoglutarate + NADPH <=> NADP(+) + isocitrate(3-) | intracellular | 1.1.1.42 | PB000917_03_0 | -
glutathione:NADP+ oxidoreductase | H(+) + glutathione disulfide(2-) + NADPH <=> NADP(+) + 2 glutathione | intracellular | 1.6.4.2, 1.8.1.7 | PB001317_02_0 or MetaCyc_PB001317_02_0_MONOMER | -
glutathione:hydrogen-peroxide oxidoreductase | hydrogen peroxide + 2 glutathione <=> glutathione disulfide(2-) + 2 H2O | intracellular | 1.11.1.9 | PB301230_00_0 or MetaCyc_PB301230_00_0_MONOMER | -
glutathione:lipid-hydroperoxide oxidoreductase | lipid + glutathione disulfide(2-) + 2 H2O <=> alkyl hydroperoxide + 2 glutathione | intracellular | 1.11.1.12 | MetaCyc_PB301230_00_0_MONOMER | -
trypanothione:hydroperoxide oxidoreductase | H2O + trypanothione disulfide(1+) + a primary alcohol <=> trypanothione(1+) + alkyl hydroperoxide | intracellular | 1.11.1.15 | PB000058_02_0 or PB000709_01_0 or PB001267_00_0 | -
2'-deoxyribonucleoside-diphosphate:trypanothione-disulfide 2'-oxidoreductase | H2O + 2'-deoxyribonucleoside diphosphate + trypanothione disulfide(1+) <=> trypanothione(1+) + ribonucleoside diphosphate | intracellular | 1.17.4.1 | PB000058_02_0 or PB000709_01_0 or PB001267_00_0 | -
trypanathione:NADP+ oxidoreductase | H(+) + trypanothione disulfide(1+) + NADPH <=> trypanothione(1+) + NADP(+) | intracellular | 1.8.1.12 | PB000058_02_0 or PB000709_01_0 or PB001267_00_0 | -
2'-deoxyribonucleoside-diphosphate:tryparedoxin-disulfide 2'-oxidoreductase | H2O + 2'-deoxyribonucleoside diphosphate + Tryparedoxin disulfide <=> ribonucleoside diphosphate + Tryparedoxin | intracellular | 1.17.4.1 | PB000058_02_0 or PB000709_01_0 or PB001267_00_0 | -
gamma-L-glutamyl-L-cysteine:glycine ligase (ADP-forming) | H(+) + glutathione + ADP + phosphate <=> glycine + ATP + L-gamma-glutamyl-L-cysteinate(1-) | intracellular | 6.3.2.3 | PB300407_00_0 or MetaCyc_PB300407_00_0_MONOMER | -
L-glutamate:L-cysteine gamma-ligase (ADP-forming) | H(+) + L-gamma-glutamyl-L-cysteinate(1-) + ADP + phosphate <=> ATP + L-cysteine zwitterion + L-glutamate | intracellular | 6.3.2.2 | PB001283_02_0 or MetaCyc_PB001283_02_0_MONOMER | -
L-cysteinylglycine dipeptidase | H2O + L-cysteinylglycine <=> glycine + L-cysteine zwitterion | intracellular | 3.4.11.1, 3.4.11.2, 3.4.11.23, 3.4.13.-, 3.4.13.18, 3.4.13.3 | PB000863_03_0 | -
R04951 | H2O + R-S-Cysteinylglycine <=> S-alkyl-L-cysteine + glycine | intracellular | 3.4.11.1, 3.4.11.2, 3.4.11.23, 3.4.13.- | PB000863_03_0 | -
Acetyl-CoA:S-substituted L-cysteine N-acetyltransferase | H(+) + CoA + an S-substituted N-acetyl-L-cysteine <=> S-alkyl-L-cysteine + acetyl-CoA(4-) | intracellular | 2.3.1.80 | - | -
5-oxo-L-proline amidohydrolase (ATP-hydrolysing) | 2 H2O + ATP + 5-oxo-L-prolinate <=> H(+) + ADP + L-glutamate + phosphate | intracellular | 3.5.2.9 | - | -
RX:glutathione R-transferase | hexyl group + R-S-Glutathione <=> glutathione + RX | intracellular | 2.5.1.18 | PB301263_00_0 | -
glutathione:L-amino-acid 5-glutamyltransferase | H(+) + an L-amino acid + glutathione <=> 5-L-glutamyl amino acid + L-cysteinylglycine | intracellular | 2.3.2.2 | - | -
(5-L-Glutamyl)-L-amino-acid 5-glutamyltransferase (cyclizing) | H(+) + an L-amino acid + 5-oxo-L-prolinate <=> 5-L-glutamyl amino acid | intracellular | 2.3.2.4 | - | -
L-ornithine carboxy-lyase (putrescine-forming) | H(+) + L-ornithinium(1+) <=> putrescine + CO(2) | intracellular | 4.1.1.17 | PB300842_00_0 or MetaCyc_PB300842_00_0_MONOMER | -
S-adenosylmethioninamine:putrescine 3-aminopropyltransferase | H(+) + spermidine(3+) + 5'-S-methyl-5'-thioadenosine <=> putrescine + S-adenosylmethioninaminium | intracellular | 2.5.1.16 | PB000058_03_0 or MetaCyc_PB000058_03_0_MONOMER | -
S-adenosylmethioninamine:spermidine 3-aminopropyltransferase | H(+) + 5'-S-methyl-5'-thioadenosine + spermine(4+) <=> spermidine(3+) + S-adenosylmethioninaminium | intracellular | 2.5.1.16, 2.5.1.22 | PB000058_03_0 | -
S-adenosylmethioninamine:cadaverine 3-aminopropyltransferase | H(+) + 5'-S-methyl-5'-thioadenosine + aminopropylcadaverine <=> S-adenosylmethioninaminium + cadaverine | intracellular | 2.5.1.16 | PB000058_03_0 | -

Subsystem: Glutathione metabolism